Pseudomonas aeruginosa SJTD-1

Carbohydrate-active enzymes of this genome, by CAZy family (locus or protein name [GenBank protein]).
Taxonomy ID: 1193501
Lineage: cellular organisms; Bacteria; Pseudomonadati; Pseudomonadota; Gammaproteobacteria; Pseudomonadales; Pseudomonadaceae; Pseudomonas; Pseudomonas aeruginosa group; Pseudomonas aeruginosa
Glycoside Hydrolases (GH) in 31 proteins; GlycosylTransferases (GT) in 44 proteins; Polysaccharide Lyases (PL) in 4 proteins; Carbohydrate Esterases (CE) in 4 proteins; Auxiliary Activitys (AA) in 1 proteins; Carbohydrate-Binding Modules (CBM) in 13 proteins

GH3
  A214_23530 [ANI11354.1]
  A214_16830 [ANI10070.1]
GH13
  A214_19095 [ANI10500.1]
  A214_19045 [ANI10490.1]
  A214_19040 [ANI10489.1]
GH17+GT2
  A214_14060 [ANI09529.1]
GH18+CBM12
  A214_19770 [ANI10633.1]
GH19
  A214_01670 [ANI07170.1]
GH23
  A214_27335 [ANI12088.1]
  A214_23605 [ANI11369.1]
  A214_22815 [ANI11214.1]
GH23+CBM50+CBM50+CBM50
  A214_17310 [ANI10156.1]
GH37
  A214_20350 (TreA) [ANI10746.1]
GH39
  A214_19455 [ANI10572.1]
GH50
  A214_13470 [ANI09414.1]
GH73
  A214_13670 [ANI09454.1]
GH77
  A214_19100 [ANI10501.1]
GH102
  A214_14355 [ANI09587.1]
GH103
  A214_28480 [ANI12303.1]
  A214_14100 [ANI09537.1]
  A214_10700 [ANI08893.1]
  A214_00040 [ANI06857.1]
GH166+CE21
  A214_23830 [ANI11413.1]
GH186
  A214_07315 (MdoG) [ANI08249.1]
GHnc
  A214_19420 [ANI10565.1]
  A214_00035 [ANI06856.1]
  A214_22405 [ANI11138.1]
  A214_23315 [ANI12424.1]
GT1
  A214_25990 [ANI11824.1]
GT2
  A214_08635 [ANI08505.1]
  A214_07320 [ANI08250.1]
  A214_13300 [ANI09383.1]
  A214_07705 [ANI08326.1]
  A214_24285 [ANI12428.1]
  A214_19435 [ANI10568.1]
  A214_13905 [ANI09500.1]
  A214_26260 [ANI11876.1]
  A214_26200 [ANI12436.1]
  A214_11760 [ANI09094.1]
  A214_13700 [ANI09460.1]
GT4
  A214_07685 [ANI08323.1]
  A214_05355 [ANI07877.1]
  A214_05390 [ANI07884.1]
  A214_24270 [ANI11493.1]
  A214_24620 [ANI11560.1]
  A214_19450 [ANI10571.1]
  A214_19460 [ANI10573.1]
  A214_07655 [ANI08317.1]
  A214_23805 [ANI11408.1]
  A214_05360 [ANI07878.1]
  A214_11385 [ANI09028.1]
  A214_05395 [ANI07885.1]
  A214_05400 [ANI07886.1]
  A214_19465 [ANI10574.1]
  A214_12440 [ANI09221.1]
GT5
  A214_19110 [ANI10503.1]
GT9
  A214_07645 [ANI08315.1]
  A214_07650 [ANI08316.1]
GT19
  A214_26725 [ANI11967.1]
GT28
  A214_10865 [ANI08925.1]
GT30
  A214_07770 [ANI08339.1]
GT35
  A214_19005 [ANI10482.1]
GT51
  A214_09255 [ANI12354.1]
  A214_07480 [ANI08282.1]
  A214_02875 [ANI12311.1]
GT83
  A214_26275 [ANI11879.1]
GT104
  A214_22745 [ANI11202.1]
GT119
  A214_10860 [ANI08924.1]
  A214_00045 [ANI06858.1]
GT121
  A214_07710 [ANI08327.1]
GT126
  A214_24290 [ANI11496.1]
PL5
  A214_26230 (AlgL) [ANI11870.1]
PL7
  A214_17130 [ANI10128.1]
  A214_14080 [ANI09533.1]
PLnc
  A214_24275 [ANI11494.1]
CE4
  A214_15755 [ANI09860.1]
CE9
  A214_27305 [ANI12082.1]
CE11
  A214_10895 [ANI08931.1]
AA10+CBM73
  A214_12490 [ANI09231.1]
CBM48+GH13
  A214_19085 [ANI10498.1]
  A214_19050 [ANI10491.1]
  A214_19105 [ANI10502.1]
CBM50
  A214_07980 [ANI08378.1]
  A214_06800 [ANI08150.1]
  A214_26625 [ANI11947.1]
  A214_08105 [ANI08401.1]
  A214_04685 [ANI07751.1]
CBMnc+CBM22
  A214_22345 [ANI11127.1]